L-valine degradation in Chryseobacterium phosphatilyticum

Class: Amino-acid degradation. Proteins placed by automatic annotation (unreviewed entries).

Member: 3-hydroxyisobutyrate dehydrogenase (EC 1.1.1.31). Genes: mmsB (C1631_002445, A0A316XCD4)
  3-hydroxy-2-methylpropanoate + NAD(+) = 2-methyl-3-oxopropanoate + NADH + H(+) [RHEA:17681]
